# CCN4
Organism: Ovis aries

Receptors in cell-cell communication lists:
1. ITGA5: listed by ConnectomeDB2025; inferred from the human pair; PMID 29330021
2. ITGB1 (Integrin beta-1): listed by ConnectomeDB2025; inferred from the human pair; PMID 29330021